A KEGG organism pathway
Organism: Helicoverpa zea (corn earworm) (Eukaryotes > Animals > Insects > Lepidoptera)
The steps and any description are KEGG's general ones. This genome's genes are matched to them by orthology.

Genes:
  Irbp (124638338): ATP-dependent DNA helicase 2 subunit 1 [K10884]
  124638894: X-ray repair cross-complementing protein 5-like [K10885]
  124644659: protein artemis-like [K10887; EC 3.1.-.-]
  124634102: DNA ligase 4-like isoform X1 [K10777; EC 6.5.1.1]
  124640448: uncharacterized protein LOC124640448 [K10886]
  rad50 (124637388): DNA repair protein RAD50 [K10866; EC 3.6.-.-]
  mre11 (124629899): double-strand break repair protein MRE11 [K10865]
  Fen1 (124641384): flap endonuclease 1 [K04799; EC 3.1.-.-]

This pathway is Non-homologous end-joining - Helicoverpa zea (corn earworm).
KEGG pathway hze03450
Class: Genetic Information Processing > Replication and repair

Nonhomologous end joining (NHEJ) eliminates DNA double-strand breaks (DSBs) by direct ligation. NHEJ involves binding of the KU heterodimer to double-stranded DNA ends, recruitment of DNA-PKcs (MRX complex in yeast), processing of ends, and recruitment of the DNA ligase IV (LIG4)-XRCC4 complex, which brings about ligation. A recent study shows that bacteria accomplish NHEJ using just two proteins (Ku and DNA ligase), whereas eukaryotes require many factors. NHEJ repairs DSBs at all stages of the cell cycle, bringing about the ligation of two DNA DSBs without the need for sequence homology, and so is error-prone.
